# RNA processing > pre-mRNA splicing > spliceosome-associated non-snRNP MOS4-associated complex (MAC) > core components > component MOS4

Organism: Triticum aestivum
Source: MapMan bin assignment (PLAZA 5.0)

Genes assigned to this bin (3):
- LOC123061036 (pre-mRNA-splicing factor SPF27 homolog)
- LOC123069627 (pre-mRNA-splicing factor SPF27 homolog)
- LOC123078109 (pre-mRNA-splicing factor SPF27 homolog)

Identifier: 16.2.5.1.1
Parent bin: RNA processing > pre-mRNA splicing > spliceosome-associated non-snRNP MOS4-associated complex (MAC) > core components
